RNA polymerase - Brucella ovis
KEGG pathway bov03020
Organism: Brucella ovis (Prokaryotes > Bacteria > Alphaproteobacteria > Brucella)
Projected from a reference pathway through KEGG orthologs, so not all of it need apply to this organism.
Class: Genetic Information Processing > Transcription

Genes:
rpoB (BOV_1205): DNA-directed RNA polymerase, beta subunit [K03043; EC 2.7.7.6]
rpoC (BOV_1204): DNA-directed RNA polymerase, beta' subunit [K03046; EC 2.7.7.6]
rpoA (BOV_1172): DNA-directed RNA polymerase, alpha subunit [K03040; EC 2.7.7.6]
BOV_0644: dna-directed rna polymerase omega chain (rnap omegasubunit) (transcriptase omega chain) (rna polymerase omega subunit) [K03060; EC 2.7.7.6]
